Lipopolysaccharide biosynthesis in Eikenella exigua
Subsystem of 2528037.3 (emmamglass/ProbioticsAndWomensHealth), a genome-scale metabolic model of Eikenella exigua. It holds 19 reactions and 21 genes.
The model file names no subsystems; reactions are grouped by the subsystem or pathway that their identifiers have in BiGG, VMH, KEGG or MetaCyc, so a group may be only a fragment of its pathway.
Identifiers like eex:EZJ17_06700 are KEGG genes, often of other species, which seem to stand in for this genome's matching genes.

reaction | equation | compartment | EC | gene rule | PMID
2-Dehydro-3-deoxy-D-octonate-8-phosphate | H2O + Phosphoenolpyruvate + D-Arabinose5-phosphate => 3-Deoxy-D-manno-octulosonate8-phosphate + Phosphate | cytosol | 2.5.1.55, 4.1.2.16 | eex:EZJ17_06700 | -
3-Deoxy-Manno-Octulosonate-8-Phosphatase | H2O + 3-Deoxy-D-manno-octulosonate8-phosphate => Phosphate + KDO | cytosol | 3.1.3.45 | eex:EZJ17_09205 | -
CTP:3-deoxy-D-manno-octulosonate cytidylyltransferase | KDO + CTP => CMP-KDO + PPi + H+ | cytosol | 2.7.7.38 | lyj:FKV23_08795 or eex:EZJ17_04140 | -
Cmp-3-Deoxy-D-Manno-Oct-2-Ulosonate:(Kdo)-Lipid Iva 3-Deoxy-D-Manno-Oct-2-Ulosonate Transferase | KDO-lipid IV(A) + CMP-KDO <=> kdo2-lipid iva + CMP + H+ | cytosol | 2.4.99.13 | eex:EZJ17_00320 or hhl:Halha_2401 | -
LAUROYLACYLTRAN-RXN | kdo2-lipid iva + Dodecanoyl-ACP <=> Lauroyl-KDO2-lipid IV(A) + ACP | cytosol | 2.3.1.-, 2.3.1.241 | eex:EZJ17_03225 or eex:EZJ17_08705 | -
(R)-3-Hydroxytetradecanoly-[Acyl-Carrier-Protein]:Udp-N-Acetyl-Glucosamine 3-O-(3-Hydroxytetradecanoyl)Transferase | UDP-N-acetylglucosamine + H+ + HMA <=> UDP-3-O-(beta-hydroxymyristoyl)-N-acetylglucosamine + ACP | cytosol | 2.3.1.129 | eex:EZJ17_00885 | -
LpxC deacetylase | UDP-3-O-(beta-hydroxymyristoyl)-N-acetylglucosamine + H2O <=> Acetate + UDP-3-O-(beta-hydroxymyristoyl)-D-glucosamine | cytosol | 3.5.1.108 | eex:EZJ17_09115 or bhp:BHAMNSH16_10135 | -
(3R)-3-Hydroxymyristoyl-[Acyl-Carrier Protein]:Udp-3-O-[(3R)-3-Hydroxymyristoyl]-Alpha-D-Glucosamine N-Acetyltransferase | UDP-2,3-bis(3-hydroxytetradecanoyl)glucosamine + ACP <=> UDP-3-O-(beta-hydroxymyristoyl)-D-glucosamine + HMA | cytosol | 2.3.1.191 | eex:EZJ17_00895 | -
Cmp-3-Deoxy-D-Manno-Oct-2-Ulosonate:Lipid Iva 3-Deoxy-D-Manno-Oct-2-Ulosonate Transferase | CMP-KDO + Lipid IV(A) <=> KDO-lipid IV(A) + CMP + H+ | cytosol | 2.4.99.12 | eex:EZJ17_00320 or hhl:Halha_2401 | -
D-Glycero-Alpha-D-Manno-Heptose 1,7-Bisphosphate 7-Phosphohydrolase | (5R)-5-[(1R)-1-hydroxy-2-(phosphonatooxy)ethyl]-1-O-phosphonato-alpha-D-lyxopyranose + H2O <=> 1-O-phosphonato-D-glycero-alpha-D-manno-heptopyranose + Phosphate | cytosol | 3.1.3.83 | eex:EZJ17_02755 | -
sedoheptulose 7-phosphate isomerase | Sedoheptulose7-phosphate <=> D-Glycero-D-manno-heptose7-phosphate | cytosol | 5.3.1.28 | eex:EZJ17_06920 | -
D-glycero-D-manno-heptose 7-phosphate kinase | D-Glycero-D-manno-heptose7-phosphate + ATP <=> ADP + H+ + D-Glycero-D-manno-heptose1-7-bisphosphate | cytosol | 2.7.1.167 | eex:EZJ17_04555 | -
D-Glycero-Beta-D-Manno-Heptose 1,7-Bisphosphate 7-Phosphohydrolase | D-Glycero-D-manno-heptose1-7-bisphosphate + H2O <=> Phosphate + D-Glycero-D-manno-heptose1-phosphate | cytosol | 3.1.3.82 | eex:EZJ17_02755 | -
D-glycero-D-manno-hepose 1-phosphate adenyltransferase | D-Glycero-D-manno-heptose1-phosphate + ATP => PPi + ADP-D-glycero-D-manno-heptose | cytosol | 2.7.7.70 | eex:EZJ17_00225 | -
ADP-D-glycero-D-manno-heptose 6-epimerase | ADP-D-glycero-D-manno-heptose <=> ADP-L-glycero-D-manno-heptose | cytosol | 5.1.3.20 | eex:EZJ17_01385 | -
D-glycero-alpha-D-manno-heptose 7-phosphate aldose-ketose-isomerase | Sedoheptulose7-phosphate <=> (5R)-5-[(1R)-1-hydroxy-2-(phosphonatooxy)ethyl]-alpha-D-lyxopyranose | cytosol | 5.3.1.28 | eex:EZJ17_06920 | -
Udp-2,3-Diacylglucosamine Pyrophosphatase | H2O + UDP-2,3-bis(3-hydroxytetradecanoyl)glucosamine => 2 H+ + UMP + Lipid X | cytosol | 3.6.1.54 | eex:EZJ17_02280 | -
Udp-2,3-Bis(3-Hydroxytetradecanoyl)Glucosamine:2,3-Bis-(3-Hydroxytetradecanoyl)-Alpha-D-Glucosaminyl-1-Phosphate 2,3-Bis(3-Hydroxytetradecanoyl)-Glucosaminyltransferase | UDP-2,3-bis(3-hydroxytetradecanoyl)glucosamine + Lipid X <=> Lipid A disaccharide + UDP | cytosol | 2.4.1.182 | eex:EZJ17_08855 | -
Lipid-A 4'-Kinase | Lipid A disaccharide + ATP <=> Lipid IV(A) + ADP + H+ | cytosol | 2.7.1.130 | vei:Veis_4893 or eex:EZJ17_04130 | -

Genes: eex:EZJ17_09115, bhp:BHAMNSH16_10135, eex:EZJ17_06700, vei:Veis_4893, eex:EZJ17_04130, eex:EZJ17_01385, lyj:FKV23_08795, eex:EZJ17_04140, eex:EZJ17_00320, hhl:Halha_2401, eex:EZJ17_00885, eex:EZJ17_00225, eex:EZJ17_02755, eex:EZJ17_09205, eex:EZJ17_08855, eex:EZJ17_03225, eex:EZJ17_08705, eex:EZJ17_04555, eex:EZJ17_00895, eex:EZJ17_06920, eex:EZJ17_02280